A KEGG organism pathway
Organism: Bradyrhizobium pachyrhizi (Prokaryotes > Bacteria > Alphaproteobacteria > Bradyrhizobium)
The steps and any description are KEGG's general ones. This genome's genes are matched to them by orthology.

Reactions:
  Dolichyl phosphate D-mannose + [Protein]-L-serine => (Man)1 (Ser/Thr)1. Dolichyl phosphate D-mannose + [Protein]-L-serine <=> Dolichyl phosphate + G13027 (R07620, EC 2.4.1.109). Catalysed by dolichyl-phosphate-mannose-protein mannosyltransferase: QA639_10930.

This pathway is Mannose type O-glycan biosynthesis - Bradyrhizobium pachyrhizi.
KEGG pathway bpah00515
Class: Metabolism > Glycan biosynthesis and metabolism

Biosynthesis of mammalian O-mannosyl glycans is initiated by the transfer of mannose from mannose-P-Dol to serine or threonine residue, followed by extensions with N-acetylglucosamine (GlcNAc) and galactose (Gal) to generate core M1, M2 and M3 glycans. Core M1 and M2 glycans can then be further attached by fucose residues, sialic acid terminals and sulfatded glucuroinc acid terminals. Core M3 glycan is involved in the synthesis of alpha-dystroglycan, a heavily glycosylated protein found in muscle and brain tissues. Core M3 glycan contains a tandem repeat of ribitol 5-phosphate (Rbo5P) and -alpha3-GlcA-beta3-Xyl- repeating structures. Defects of genes encoding core glycans and modified core M3 glycans are associated with various congenital diseases, such as muscular dystrophies caused by reduced O-mannosylation of alpha-dystroglycan in skeletal muscles.
